Gut microbiome atlas model msp_0491: Reactions with no subsystem (part 2 of 2)
Organism: unclassified Clostridiales 4 (metagenomic species pangenome msp_0491)
396 reactions.

197. murein L,D-carboxypeptidase (murein4p4p) (periplasm), EC 3.4.17.13
   H2O + two linked disacharide tetrapeptide murein units (uncrosslinked, middle of chain) ⇌ D-Alanine + two linked disacharide tetrapeptide and tripeptide murein units (uncrosslinked, middle of chain)  (cytosol)

198. murein L,D-carboxypeptidase (murein4p3p) (periplasm), EC 3.4.17.13
   H2O + two linked disacharide tetrapeptide and tripeptide murein units (uncrosslinked, middle of chain) ⇌ D-Alanine + two linked disacharide tripeptide murein units (uncrosslinked, middle of chain)  (cytosol)

199. murein D,D-endopeptidase (murein5px4p) (periplasm)
   H2O + two disacharide linked murein units, pentapeptide crosslinked tetrapeptide (A2pm->D-ala) (middle of chain) ⇌ two linked disacharide pentapeptide and tetrapeptide murein units (uncrosslinked, middle of chain)  (cytosol)

200. UDPMurAc(oyl-L-Ala-D-gamma-Glu-L-Lys-D-Ala-D-Ala):undecaprenyl-, EC 2.7.8.13
   Undecaprenylphosphate + UDP-N-acetylmuramoyl-L-alanyl-D-glutamyl-L-lysyl-D-alanyl-D-alanine ⇌ UMP + N-acetylmuramoyl-L-alanyl-D-glutamyl-L-lysyl-D-alanyl-D-alanine-diphosphoundecaprenol  (cytosol)

201. UDP-N-acetylglucosamine-N-acetylmuramyl-(pentapeptide)pyrophosphoryl-undecaprenol N-acetylglucosamine transferase, EC 2.4.1.227
   UDP-N-acetylglucosamine + N-acetylmuramoyl-L-alanyl-D-glutamyl-L-lysyl-D-alanyl-D-alanine-diphosphoundecaprenol ⇌ UDP + Undecaprenyl-diphospho-N-acetylmuramoyl-(N-acetylglucosamine)-L-alanyl-D-glutamyl-L-lysyl-D-alanyl-D-alanine  (cytosol)

202. Undecaprenyl-diphospho-N-acetylmuramoyl-(N-acetylglucosamine)-, EC 6.3.1.2
   ATP + NH3 + Undecaprenyl-diphospho-N-acetylmuramoyl-(N-acetylglucosamine)-L-alanyl-D-glutamyl-L-lysyl-D-alanyl-D-alanine → ADP + Phosphate + H+ + Undecaprenyl-diphospho-N-acetylmuramoyl-(N-acetylglucosamine)-L-alanyl-D-glutaminyl-L-lysyl-D-alanyl-D-alanine  (cytosol)

203. nitric oxide, NAD(P)H2:oxygen oxidoreductase, EC 1.14.12.17
   NADH + 2 O2 + 2 NO → NAD + H+ + 2 Nitrate  (cytosol)

204. nitric oxide, NADPH2:oxygen oxidoreductase, EC 1.14.12.17
   NADPH + 2 O2 + 2 NO → NADP + H+ + 2 Nitrate  (cytosol)

205. L-iditol:NAD+ 2-oxidoreductase, EC 1.1.1.14
   NADH + H+ + L-Sorbose → NAD + L-Iditol  (cytosol)

206. 5'-ribonucleotide phosphohydrolase, EC 3.1.3.5
   H2O + 5'-Ribonucleotide → Phosphate + H+ + Ribonucleoside  (cytosol)

207. FACOAL140(ISO), EC 6.2.1.3
   ATP + CoA + H+ + fa1 → PPi + AMP + fa1coa  (cytosol)

208. FACOAL150(anteiso), EC 6.2.1.3
   ATP + CoA + H+ + fa4 → PPi + AMP + fa4coa  (cytosol)

209. FACOAL150(ISO), EC 6.2.1.3
   ATP + CoA + H+ + fa3 → PPi + AMP + fa3coa  (cytosol)

210. FACOAL160(ISO), EC 6.2.1.3
   ATP + CoA + H+ + fa6 → PPi + AMP + fa6coa  (cytosol)

211. FACOAL170(anteiso), EC 6.2.1.3
   ATP + CoA + H+ + fa12 → PPi + AMP + fa12coa  (cytosol)

212. FACOAL170(ISO), EC 6.2.1.3
   ATP + CoA + H+ + fa11 → PPi + AMP + fa11coa  (cytosol)

213. cysteine synthase (Thiosulfate), EC 4.2.99.8, 2.5.1.47, 2.5.1.49
   H2S2O3 + O-Acetyl-L-serine + trdrd → Acetate + Sulfite + L-Cysteine + trdox  (cytosol)

214. O-Acetylhomoserine succinate-lyase (adding cysteine), EC 2.5.1.48
   Selenocysteine + O-Acetylhomoserine ⇌ Acetate + H+ + Selenocystathionine  (cytosol)

215. Selenocystathionine Lysteine-lyase (deaminating), EC 4.4.1.1
   H2O + Selenocystathionine ⇌ NH3 + 2-Oxobutyrate + Selenocysteine  (cytosol)

216. Chloride:hydrogen-peroxide oxidoreductase, EC 1.11.1.10
   H2O2 + 2 Cl- + 2 RH ⇌ 2 H2O + 2 RCl  (cytosol)

217. Dinucleotide nucleotidohydrolase, EC 3.6.1.9
   H2O + Dinucleotide → 2 Mononucleotide  (cytosol)

218. rxn05778, EC 1.4.1.1, 1.4.1.2, 1.4.1.3, 1.4.1.4, 1.4.1.5, 1.4.1.7, 1.4.1.8, 1.4.1.9, 1.4.1.10, 1.4.1.12, 1.4.1.15, 1.4.1.19, 1.4.1.20
   NADH + NH3 + 2-Oxo acid → H2O + NAD + alpha-Amino acid  (cytosol)

219. rxn05779, EC 1.4.1.1, 1.4.1.2, 1.4.1.3, 1.4.1.4, 1.4.1.5, 1.4.1.7, 1.4.1.8, 1.4.1.9, 1.4.1.10, 1.4.1.12, 1.4.1.15, 1.4.1.19, 1.4.1.20
   NADPH + NH3 + 2-Oxo acid → H2O + NADP + alpha-Amino acid  (cytosol)

220. Aldehyde:NAD+ oxidoreductase, EC 1.2.1.3
   H2O + NAD + RCHO → NADH + Carboxylic acid + 2 H+  (cytosol)

221. Secondary_alcohol:NAD+ oxidoreductase, EC 1.1.1.1
   NADH + H+ + Ketone → NAD + Secondary alcohol  (cytosol)

222. Orthophosphoric-monoester phosphohydrolase (alkaline optimum), EC 3.1.3.1, 3.1.3.2
   H2O + Phosphate monoester → Phosphate + Alcohol + H+  (cytosol)

223. L-Histidinal:NAD+ oxidoreductase, EC 1.1.1.23
   2 NADH + H+ + L-Histidine → H2O + 2 NAD + L-Histidinal  (cytosol)

224. 2-Lysophosphatidylcholine acylhydrolase, EC 3.1.1.5
   2 H2O + Lecithin → 2 Carboxylic acid + 2 H+ + Glycerophosphocholine  (cytosol)

225. L-Ornithine:2-oxo-acid aminotransferase, EC 2.6.1.13
   Ornithine + 2-Oxo acid ⇌ H+ + L-Glutamate5-semialdehyde + L-Amino acid  (cytosol)

226. glutamate-5-semialdehyde dehydrogenase, EC 1.2.1.41
   NADH + L-Glutamyl 5-phosphate ⇌ NAD + Phosphate + L-Glutamate5-semialdehyde  (cytosol)

227. NADH:ubiquinone oxidoreductase, EC 1.6.5.3
   NADH + H+ + Q → NAD + QH2  (cytosol)

228. Protein glutamine amidohydrolase, EC 3.5.1.44
   H2O + Protein glutamine → NH3 + Protein glutamate  (cytosol)

229. S-Adenosyl-L-methionine:protein-L-glutamate O-methyltransferase, EC 2.1.1.80
   S-Adenosyl-L-methionine + Protein glutamate → S-Adenosyl-homocysteine + Protein glutamate methyl ester  (cytosol)

230. Protein-L-glutamate-O4-methyl-ester acylhydrolase, EC 3.1.1.61
   H2O + Protein glutamate methyl ester ⇌ H+ + Methanol + Protein glutamate  (cytosol)

231. rxn06285, EC 2.1.1.72
   S-Adenosyl-L-methionine + DNA adenine → S-Adenosyl-homocysteine + H+ + DNA 6-methylaminopurine  (cytosol)

232. tRNA-uridine uracilmutase, EC 5.4.99.12
   tRNA uridine → tRNA pseudouridine  (cytosol)

233. alpha-L-fucoside fucohydrolase, EC 3.2.1.51
   H2O + alpha-L-Fucoside → Alcohol + L-Fucose  (cytosol)

234. S-Adenosyl-L-methionine:unsaturated-phospholipid methyltransferase, EC 2.1.1.79
   S-Adenosyl-L-methionine + Phospholipid olefinic fatty acid → S-Adenosyl-homocysteine + H+ + Phospholipid cyclopropane fatty acid  (cytosol)

235. rxn06394, EC 3.2.1.18
   H2O + GM3 → Neu5Ac + LacCer  (cytosol)

236. tRNA-guanine:queuine tRNA-ribosyltransferase, EC 2.4.2.29
   Base Q + tRNA guanine → H+ + Guanine + tRNA queuine  (cytosol)

237. (S)-2-haloacid halidohydrolase, EC 3.8.1.2, 3.8.1.10
   H2O + (S)-2-Haloacid ⇌ 2 H+ + Halide + (R)-2-Hydroxyacid  (cytosol)

238. NADH:protein-disulfide oxidoreductase, EC 1.8.1.8
   NAD + Protein dithiol → NADH + H+ + Protein disulfide  (cytosol)

239. NADPH:protein-disulfide oxidoreductase, EC 1.8.1.8
   NADP + Protein dithiol ⇌ NADPH + H+ + Protein disulfide  (cytosol)

240. UDPglucose:poly(glycerol-phosphate) alpha-D-glucosyltransferase, EC 2.4.1.52
   UDP-glucose + (Glycerophosphate)n ⇌ UDP + alpha-D-Glucosylpoly(glycerol phosphate)  (cytosol)

241. S-(2-Hydroxyacyl)glutathione hydrolase, EC 3.1.2.6
   H2O + S-(2-Hydroxyacyl)glutathione → GSH + 2-Hydroxy carboxylate  (cytosol)

242. Aminoacyl-tRNA aminoacylhydrolase, EC 3.1.1.29
   H2O + N-Substituted aminoacyl-tRNA → H+ + tRNA + N-Substituted amino acid  (cytosol)

243. 2'-Deoxyribonucleoside triphosphate:oxydized-thioredoxin, EC 1.17.4.2
   Ribonucleoside triphosphate + trdrd → H2O + 2'-Deoxyribonucleoside triphosphate + trdox  (cytosol)

244. biotin-carboxyl-carrier-protein:carbon-dioxide ligase (ADP-forming), EC 6.3.4.14
   ATP + H2CO3 + Holo-[carboxylase] ⇌ ADP + Phosphate + H+ + Carboxybiotin-carboxyl-carrier protein  (cytosol)

245. Digalactosyl-diacylglycerol galactohydrolase, EC 3.2.1.22
   H2O + DGDG → Galactose + MGDG  (cytosol)

246. rxn06760, EC 3.2.1.18
   H2O + GD1a → Neu5Ac + GM1  (cytosol)

247. D-Galactosyl-N-acetyl-D-galactosaminyl-(N-acetylneuraminyl)-D-, EC 3.2.1.23
   H2O + GM1 → Galactose + GM2  (cytosol)

248. rxn06752, EC 3.2.1.18
   H2O + GM2 → Neu5Ac + GA2  (cytosol)

249. Formate acetyltransferase-glycine, EC 1.97.1.4
   S-Adenosyl-L-methionine + Dihydroflavodoxin + [Formate C-acetyltransferase]-glycine ⇌ L-Methionine + 5'-Deoxyadenosine + Flavodoxin semiquinone + [Formate C-acetyltransferase]-glycin-2-yl radical  (cytosol)

250. rxn06889, EC 1.1.1.1
   cis-3-Chloro-2-propene-1-ol → 2 H+ + cis-3-Chloroallyl aldehyde  (cytosol)

251. Formyl-L-methionyl peptide amidohydrolase, EC 3.5.1.88
   H2O + Formyl-L-methionyl peptide ⇌ Formate + H+ + Methionyl peptide  (cytosol)

252. rxn07056, EC 3.5.1.1, 3.5.1.2, 3.5.1.3, 3.5.1.4, 3.5.1.5, 3.5.1.6, 3.5.1.12, 3.5.1.19, 3.5.1.20, 3.5.1.29, 3.5.1.30, 3.5.1.35, 3.5.1.38, 3.5.1.42, 3.5.1.43, 3.5.1.44
   H2O + Amide → NH3 + Carboxylic acid  (cytosol)

253. FAD AMP-lyase (cyclic-FMN-forming), EC 4.6.1.15
   AMP + Riboflavin cyclic-4',5'-phosphate → FAD  (cytosol)

254. 3-oxoacyl-[acyl-carrier-protein] reductase (n-C12:1), EC 1.1.1.100
   NADPH + H+ + 3-oxo-cis-dodec-5-enoyl-[acyl-carrier protein] → NADP + (R)-3-hydroxy-cis-dodec-5-enoyl-[acyl-carrier protein]  (cytosol)

255. 3-oxoacyl-[acyl-carrier-protein] reductase (n-C14:1), EC 1.1.1.100
   NADPH + H+ + 3-oxo-cis-myristol-7-eoyl-[acyl-carrier protein] → NADP + (R)-3-hydroxy-cis-myristol-7-eoyl-[acyl-carrier protein]  (cytosol)

256. 3-oxoacyl-[acyl-carrier-protein] reductase (n-C16:1), EC 1.1.1.100
   NADPH + H+ + 3-oxo-cis-palm-9-eoyl-[acyl-carrier protein] → NADP + (R)-3-hydroxy-cis-palm-9-eoyl-[acyl-carrier protein]  (cytosol)

257. 3-oxoacyl-[acyl-carrier-protein] reductase (n-C18:0), EC 1.1.1.100
   NADPH + H+ + 3-Oxooctadecanoyl-[acyl-carrier protein] → NADP + R-3-Hydroxyoctadecanoyl-acyl-carrierprotein-  (cytosol)

258. 3-oxoacyl-[acyl-carrier-protein] reductase (n-C18:1), EC 1.1.1.100
   NADPH + H+ + 3-oxo-cis-vacc-11-enoyl-[acyl-carrier protein] → NADP + (R)-3-hydroxy-cis-vacc-11-enoyl-[acyl-carrier protein]  (cytosol)

259. 3-oxoacyl-[acyl-carrier-protein] reductase (n-C4:0), EC 1.1.1.100
   NADPH + H+ + Acetoacetyl-ACP → NADP + (R)-3-Hydroxyacyl-[acyl-carrier protein]  (cytosol)

260. N-acetyl-D-galactosamine 1-phosphatase (periplasm), EC 3.1.3.10
   H2O + N-Acetyl-D-galactosamine 1-phosphate → Phosphate + H+ + N-Acetyl-D-chondrosamine  (cytosol)

261. N-acetyl-D-glucosamine 1-phosphatase (periplasm), EC 3.1.3.10
   H2O + N-Acetyl-D-glucosamine1-phosphate → Phosphate + H+ + N-Acetyl-D-glucosamine  (cytosol)

262. aminopeptidase (pro-gly), EC 3.4.11.2
   H2O + L-Prolinylglycine ⇌ Glycine + L-Proline  (cytosol)

263. proline oxidase, EC 1.5.1.2
   L-Proline + Ubiquinone-8 → H+ + 1-Pyrroline-5-carboxylate + Ubiquinol-8  (cytosol)

264. cyclopropane fatty acid synthase (Phosphatidylethanolamine, n-C16:0), EC 2.1.1.79
   2 S-Adenosyl-L-methionine + phosphatidylethanolamine dihexadec-9enoyl → 2 S-Adenosyl-homocysteine + 3 H+ + cyclopropane phosphatidylethanolamine dihexadec-9,10-cyclo-anoyl  (cytosol)

265. cyclopropane fatty acid synthase (Phosphatidylglycerol, n-C16:0), EC 2.1.1.79
   2 S-Adenosyl-L-methionine + Phosphatidylglycerol dihexadec-9-enoyl → 2 S-Adenosyl-homocysteine + 2 H+ + cyclopropane phosphatidylglycerol dihexadec-9,10-cyclo-anoyl  (cytosol)

266. cyclopropane fatty acid synthase (Phosphatidylethanolamine, n-C18:0), EC 2.1.1.79
   2 S-Adenosyl-L-methionine + phosphatidylethanolamine dioctadec-11-enoyl → 2 S-Adenosyl-homocysteine + 3 H+ + cyclopropane phosphatidylethanolamine dioctadec-11,12-cyclo-anoyl  (cytosol)

267. cyclopropane fatty acid synthase (Phosphatidylglycerol, n-C18:0), EC 2.1.1.79
   2 S-Adenosyl-L-methionine + Phosphatidylglycerol dioctadec-11-enoyl → 2 S-Adenosyl-homocysteine + 2 H+ + cyclopropane phosphatidylglycerol dioctadec-11,12-cyclo-anoyl  (cytosol)

268. diacylglycerol kinase (n-C12:0), EC 2.7.1.107
   ATP + 1,2-Diacyl-sn-glycerol didodecanoyl → ADP + 1,2-didodecanoyl-sn-glycerol 3-phosphate  (cytosol)

269. diacylglycerol kinase (n-C14:0), EC 2.7.1.107
   ATP + 1,2-Diacyl-sn-glycerol ditetradecanoyl → ADP + 1,2-ditetradecanoyl-sn-glycerol 3-phosphate  (cytosol)

270. diacylglycerol kinase (n-C14:1), EC 2.7.1.107
   ATP + 1,2-Diacyl-sn-glycerol ditetradec-7-enoyl → ADP + 1,2-ditetradec-7-enoyl-sn-glycerol 3-phosphate  (cytosol)

271. diacylglycerol kinase (n-C16:0), EC 2.7.1.107
   ATP + 1,2-Diacyl-sn-glycerol dihexadecanoyl → ADP + 1,2-dihexadecanoyl-sn-glycerol 3-phosphate  (cytosol)

272. diacylglycerol kinase (n-C16:1), EC 2.7.1.107
   ATP + 1,2-Diacyl-sn-glycerol dihexadec-9-enoyl → ADP + 1,2-dihexadec-9-enoyl-sn-glycerol 3-phosphate  (cytosol)

273. diacylglycerol kinase (n-C18:0), EC 2.7.1.107
   ATP + 1,2-Diacyl-sn-glycerol dioctadecanoyl → ADP + 1,2-dioctadecanoyl-sn-glycerol 3-phosphate  (cytosol)

274. diacylglycerol kinase (n-C18:1), EC 2.7.1.107
   ATP + 1,2-Diacyl-sn-glycerol dioctadec-11-enoyl → ADP + 1,2-dioctadec-11-enoyl-sn-glycerol 3-phosphate  (cytosol)

275. fatty-acid-CoA ligase (decanoate transport via vectoral Co-A coupling), EC 6.2.1.3
   ATP + CoA + H+ + Decanoate → PPi + AMP + Decanoyl-CoA  (cytosol)

276. fatty-acid-CoA ligase (hexanoate transport via vectoral Co-A coupling), EC 6.2.1.3
   ATP + CoA + H+ + Hexanoate → PPi + AMP + Hexanoyl-CoA  (cytosol)

277. fatty-acid-CoA ligase (octanoate transport via vectoral Co-A coupling), EC 6.2.1.3
   ATP + CoA + H+ + octanoate → PPi + AMP + Octanoyl-CoA  (cytosol)

278. D-galactose 1-phosphatase, EC 3.1.3.10
   H2O + D-Galactose 1-phosphate → Phosphate + H+ + Galactose  (cytosol)

279. Glycerophosphodiester phosphodiesterase (Glycerophosphoserine), EC 3.1.4.46
   H2O + Glycerophosphoserine → L-Serine + Glycerol-3-phosphate  (cytosol)

280. Lysophospholipase L1 (2-acylglycerophosphoethanolamine, n-C12:0) (periplasm), EC 3.1.1.5
   H2O + 1-Acyl-sn-glycero-3-phosphoethanolamine dodecanoyl → H+ + Glycerophosphoethanolamine + ddca  (cytosol)

281. Lysophospholipase L1 (2-acylglycerophosphoethanolamine, n-C14:0) (periplasm), EC 3.1.1.5
   H2O + 1-Acyl-sn-glycero-3-phosphoethanolamine tetradecanoyl → H+ + Glycerophosphoethanolamine + Myristic acid  (cytosol)

282. Lysophospholipase L1 (2-acylglycerophosphoethanolamine, n-C14:1) (periplasm), EC 3.1.1.5
   H2O + 1-Acyl-sn-glycero-3-phosphoethanolamine tetradec-7-enoyl → H+ + Glycerophosphoethanolamine + tetradecenoate  (cytosol)

283. Lysophospholipase L1 (2-acylglycerophosphoethanolamine, n-C16:0) (periplasm), EC 3.1.1.5
   H2O + 1-Acyl-sn-glycero-3-phosphoethanolamine hexadecanoyl → H+ + Palmitate + Glycerophosphoethanolamine  (cytosol)

284. Lysophospholipase L1 (2-acylglycerophosphoethanolamine, n-C16:1) (periplasm), EC 3.1.1.5
   H2O + 1-Acyl-sn-glycero-3-phosphoethanolamine hexadec-9-enoyl → H+ + Glycerophosphoethanolamine + hexadecenoate  (cytosol)

285. Lysophospholipase L1 (2-acylglycerophosphoethanolamine, n-C18:0) (periplasm), EC 3.1.1.5
   H2O + H+ + L-2-Lysophosphatidylethanolamine → Glycerophosphoethanolamine + ocdca  (cytosol)

286. Lysophospholipase L1 (2-acylglycerophosphoethanolamine, n-C18:1) (periplasm), EC 3.1.1.5
   H2O + L-2-Lysophosphatidylethanolamine → H+ + Glycerophosphoethanolamine + octadecenoate  (cytosol)

287. Lysophospholipase L1 (2-acylglycerophosphoglycerol, n-C12:0) (periplasm), EC 3.1.1.5
   H2O + 1-Acyl-sn-glycero-3-phosphoglycerol dodecanoyl → H+ + ddca + Glycerophosphoglycerol  (cytosol)

288. Glycerophosphodiester phosphodiesterase (Glycerophosphoglycerol), EC 3.1.4.46
   H2O + Glycerophosphoglycerol → Glycerol-3-phosphate + Glycerol  (cytosol)

289. Lysophospholipase L1 (2-acylglycerophosphoglycerol, n-C14:0) (periplasm), EC 3.1.1.5
   H2O + 1-Acyl-sn-glycero-3-phosphoglycerol tetradecanoyl → H+ + Glycerophosphoglycerol + Myristic acid  (cytosol)

290. Lysophospholipase L1 (2-acylglycerophosphoglycerol, n-C14:1) (periplasm), EC 3.1.1.5
   H2O + 1-Acyl-sn-glycero-3-phosphoglycerol tetradec-7-enoyl → H+ + Glycerophosphoglycerol + tetradecenoate  (cytosol)

291. Lysophospholipase L1 (2-acylglycerophosphoglycerol, n-C16:0) (periplasm), EC 3.1.1.5
   H2O + 1-Acyl-sn-glycero-3-phosphoglycerol hexadecanoyl → H+ + Palmitate + Glycerophosphoglycerol  (cytosol)

292. Lysophospholipase L1 (2-acylglycerophosphoglycerol, n-C16:1) (periplasm), EC 3.1.1.5
   H2O + 1-Acyl-sn-glycero-3-phosphoglycerol hexadec-9-enoyl → H+ + Glycerophosphoglycerol + hexadecenoate  (cytosol)

293. Lysophospholipase L1 (2-acylglycerophosphoglycerol, n-C18:0) (periplasm), EC 3.1.1.5
   H2O + 1-Acyl-sn-glycero-3-phosphoglycerol octadecanoyl → H+ + ocdca + Glycerophosphoglycerol  (cytosol)

294. Lysophospholipase L1 (2-acylglycerophosphoglycerol, n-C18:1) (periplasm), EC 3.1.1.5
   H2O + 1-Acyl-sn-glycero-3-phosphoglycerol octadec-11-enoyl → H+ + Glycerophosphoglycerol + octadecenoate  (cytosol)

295. Lysophospholipase L2 (2-acylglycerophosphotidate, n-C12:0), EC 3.1.1.5
   H2O + 2-dodecanoyl-sn-glycerol 3-phosphate → H+ + Glycerol-3-phosphate + ddca  (cytosol)

296. Lysophospholipase L2 (2-acylglycerophosphotidate, n-C14:0), EC 3.1.1.5
   H2O + 2-tetradecanoyl-sn-glycerol 3-phosphate → H+ + Glycerol-3-phosphate + Myristic acid  (cytosol)

297. Lysophospholipase L2 (2-acylglycerophosphotidate, n-C14:1), EC 3.1.1.5
   H2O + 2-tetradec-7-enoyl-sn-glycerol 3-phosphate → H+ + Glycerol-3-phosphate + tetradecenoate  (cytosol)

298. Lysophospholipase L2 (2-acylglycerophosphotidate, n-C16:0), EC 3.1.1.5
   H2O + 2-hexadecanoyl-sn-glycerol 3-phosphate → H+ + Glycerol-3-phosphate + Palmitate  (cytosol)

299. Lysophospholipase L2 (2-acylglycerophosphotidate, n-C16:1), EC 3.1.1.5
   H2O + 2-hexadec-9-enoyl-sn-glycerol 3-phosphate → H+ + Glycerol-3-phosphate + hexadecenoate  (cytosol)

300. Lysophospholipase L2 (2-acylglycerophosphotidate, n-C18:0), EC 3.1.1.5
   H2O + 2-octadecanoyl-sn-glycerol 3-phosphate → H+ + Glycerol-3-phosphate + ocdca  (cytosol)

301. Lysophospholipase L2 (2-acylglycerophosphotidate, n-C18:1), EC 3.1.1.5
   H2O + 2-octadec-11-enoyl-sn-glycerol 3-phosphate → H+ + Glycerol-3-phosphate + octadecenoate  (cytosol)

302. Lysophospholipase L2 (2-acylglycerophosphoethanolamine, n-C12:0), EC 3.1.1.5
   H2O + 2-Acyl-sn-glycero-3-phosphoethanolamine dodecanoyl → H+ + Glycerophosphoethanolamine + ddca  (cytosol)

303. Lysophospholipase L2 (2-acylglycerophosphoethanolamine, n-C14:0), EC 3.1.1.5
   H2O + 2-Acyl-sn-glycero-3-phosphoethanolamine tetradecanoyl → H+ + Glycerophosphoethanolamine + Myristic acid  (cytosol)

304. Lysophospholipase L2 (2-acylglycerophosphoethanolamine, n-C14:1), EC 3.1.1.5
   H2O + 2-Acyl-sn-glycero-3-phosphoethanolamine tetradec-7-enoyl → H+ + Glycerophosphoethanolamine + tetradecenoate  (cytosol)

305. Lysophospholipase L2 (2-acylglycerophosphoethanolamine, n-C16:0), EC 3.1.1.5
   H2O + 2-Acyl-sn-glycero-3-phosphoethanolamine (n-C16:0) → H+ + Palmitate + Glycerophosphoethanolamine  (cytosol)

306. Lysophospholipase L2 (2-acylglycerophosphoethanolamine, n-C16:1), EC 3.1.1.5
   H2O + 2-Acyl-sn-glycero-3-phosphoethanolamine hexadec-9-enoyl → H+ + Glycerophosphoethanolamine + hexadecenoate  (cytosol)

307. Lysophospholipase L2 (2-acylglycerophosphoethanolamine, n-C18:0), EC 3.1.1.5
   H2O + 2-Acyl-sn-glycero-3-phosphoethanolamine (n-C18:0) → H+ + Glycerophosphoethanolamine + ocdca  (cytosol)

308. Lysophospholipase L2 (2-acylglycerophosphoethanolamine, n-C18:1), EC 3.1.1.5
   H2O + 2-Acyl-sn-glycero-3-phosphoethanolamine octadec-11-enoyl → H+ + Glycerophosphoethanolamine + octadecenoate  (cytosol)

309. Lysophospholipase L2 (2-acylglycerophosphoglycerol, n-C12:0), EC 3.1.1.5
   H2O + 2-Acyl-sn-glycero-3-phosphoglycerol dodecanoyl → H+ + ddca + Glycerophosphoglycerol  (cytosol)

310. Lysophospholipase L2 (2-acylglycerophosphoglycerol, n-C14:0), EC 3.1.1.5
   H2O + 2-Acyl-sn-glycero-3-phosphoglycerol tetradecanoyl → H+ + Glycerophosphoglycerol + Myristic acid  (cytosol)

311. Lysophospholipase L2 (2-acylglycerophosphoglycerol, n-C14:1), EC 3.1.1.5
   H2O + 2-Acyl-sn-glycero-3-phosphoglycerol tetradec-7-enoyl → H+ + Glycerophosphoglycerol + tetradecenoate  (cytosol)

312. Lysophospholipase L2 (2-acylglycerophosphoglycerol, n-C16:0), EC 3.1.1.5
   H2O + 2-Acyl-sn-glycero-3-phosphoglycerol hexadecanoyl → H+ + Palmitate + Glycerophosphoglycerol  (cytosol)

313. Lysophospholipase L2 (2-acylglycerophosphoglycerol, n-C16:1), EC 3.1.1.5
   H2O + 2-Acyl-sn-glycero-3-phosphoglycerol hexadec-9-enoyl → H+ + Glycerophosphoglycerol + hexadecenoate  (cytosol)

314. Lysophospholipase L2 (2-acylglycerophosphoglycerol, n-C18:0), EC 3.1.1.5
   H2O + 2-Acyl-sn-glycero-3-phosphoglycerol octadecanoyl → H+ + ocdca + Glycerophosphoglycerol  (cytosol)

315. Lysophospholipase L2 (2-acylglycerophosphoglycerol, n-C18:1), EC 3.1.1.5
   H2O + 2-Acyl-sn-glycero-3-phosphoglycerol octadec-11-enoyl → H+ + Glycerophosphoglycerol + octadecenoate  (cytosol)

316. Lysyl-tRNA synthetase, EC 6.1.1.6
   ATP + L-Lysine + H+ + tRNA(Lys) → PPi + AMP + L-Lysine-tRNA (Lys)  (cytosol)

317. murein L,D-carboxypeptidase (murein5px4p) (periplasm), EC 3.4.17.13
   H2O + two disacharide linked murein units, pentapeptide crosslinked tetrapeptide (A2pm->D-ala) (middle of chain) ⇌ Ala-Ala + two disacharide linked murein units, tripeptide crosslinked tetrapeptide (A2pm->D-ala) (middle of chain)  (cytosol)

318. murein L,D-carboxypeptidase (murein5p5p) (periplasm), EC 3.4.17.13
   H2O + two linked disacharide pentapeptide murein units (uncrosslinked, middle of chain) ⇌ Ala-Ala + two linked disacharide pentapeptide and tripeptide murein units (uncrosslinked, middle of chain)  (cytosol)

319. murein L,D-carboxypeptidase (murein5px3p) (periplasm), EC 3.4.17.13
   H2O + two disacharide linked murein units, pentapeptide corsslinked tripeptide (A2pm->A2pm) (middle of chain) ⇌ Ala-Ala + two disacharide linked murein units, tripeptide crosslinked tripeptide (A2pm->A2pm) (middle of chain)  (cytosol)

320. 5'-nucleotidase (dIMP), EC 3.1.3.5
   H2O + dIMP → Phosphate + H+ + Deoxyinosine  (cytosol)

321. Nucleoside triphosphate tripolyhydrolase, EC 3.1.5.1
   H2O + GTP → H+ + Guanosine + Triphosphate  (cytosol)

322. L-sorbitol dehydrogenase (L-sorbose-producing), EC 1.1.1.14
   NADH + H+ + L-Sorbose → NAD + D-Gulitol  (cytosol)

323. 1,4-alpha-glucan branching enzyme, EC 2.4.1.18
   Amylose ⇌ Glycogen  (cytosol)

324. cpd00155 phosphorylase, EC 2.4.1.1
   Phosphate + H+ + Glycogen ⇌ Glucose-1-phosphate + glycogen(n-1)  (cytosol)

325. glycogen phosphorylase, EC 2.4.1.1
   Phosphate + H+ + branching glycogen ⇌ Glucose-1-phosphate + glycogen(n-1)branch  (cytosol)

326. glycogen synthase (ADPGlc), EC 2.4.1.21
   ADPglucose + glycogen(n-1) ⇌ ADP + Glycogen  (cytosol)

327. 1,4-alpha-glucan branching enzyme (glycogen -> bglycogen), EC 2.4.1.18
   Glycogen ⇌ branching glycogen  (cytosol)

328. glycogen synthase (UDPGlc), EC 2.4.1.11
   UDP-glucose + glycogen(n-1) ⇌ UDP + Glycogen  (cytosol)

329. fatty-acid--CoA ligase (n-C26:0), peroxisomal, EC 6.2.1.3
   ATP + CoA + H+ + hexacosanoate → PPi + AMP + Hexacosanoyl-CoA  (cytosol)

330. fatty-acid--CoA ligase (n-C24:0), peroxisomal, EC 6.2.1.3
   ATP + CoA + H+ + tetracosanoate → PPi + AMP + Lignoceroyl-CoA  (cytosol)

331. fatty-acid--CoA ligase (octadecynoate), EC 6.2.1.3
   ATP + CoA + H+ + octadecynoate → PPi + AMP + Octadecynoyl-CoA  (cytosol)

332. 4-amino-5-hydroxymethyl-2-methylpyrimidine synthetase
   AIR → Phosphate + Glycolaldehyde + Toxopyrimidine  (cytosol)

333. alpha-amylase, EC 3.2.1.1
   Starch ⇌ Dextrin  (cytosol)

334. alpha-N-arabinofuranosidase, EC 3.2.1.55
   2 H2O + Arabinan ⇌ 3 L-Arabinose  (cytosol)

335. xylan 1,4-beta-xylosidase, EC 3.2.1.37
   H2O + 1,4-beta-D-Xylan ⇌ Xylose  (cytosol)

336. fatty-acid--CoA ligase (Iso-C16:1), EC 6.2.1.3
   ATP + CoA + Fatty acid (Iso-C16:1) → PPi + AMP + Iso-C16:1 CoA  (cytosol)

337. fatty-acid--CoA ligase (anteiso-C17:1), EC 6.2.1.3
   ATP + CoA + Fatty acid (Anteiso-C17:1) → PPi + AMP + Anteiso-C17:1 CoA  (cytosol)

338. fatty-acid--CoA ligase (Iso-C17:1), EC 6.2.1.3
   ATP + CoA + Fatty acid (Iso-C17:1) → PPi + AMP + Iso-C17:1 CoA  (cytosol)

339. dCMP deaminase (CMP), EC 3.5.4.12
   H2O + CMP + H+ → NH3 + UMP  (cytosol)

340. NAD kinase (GTP), EC 2.7.1.23
   NAD + GTP → NADP + GDP  (cytosol)

341. NAD kinase (dGTP), EC 2.7.1.23
   NAD + dGTP → NADP + dGDP  (cytosol)

342. NAD kinase (dTTP), EC 2.7.1.23
   NAD + TTP → NADP + dTDP  (cytosol)

343. cob(I)alamin adenosyltransferase, EC 2.5.1.17
   H2O + ATP + Cbl ⇌ Phosphate + PPi + Calomide  (cytosol)

344. CDP-glycerol:poly(glycerophosphate) glycerophosphotransferase, EC 2.7.8.12
   45 CDPglycerol + N-Acetyl-beta-D-mannosaminyl-1,4-N-acetyl-D- glucosaminyldiphosphoundecaprenol → 45 CMP + Prenol-45n teichoic acid  (cytosol)

345. Poly(glycerol-phosphate) alpha-glucosyltransferase, EC 2.4.1.52
   45 UDP-glucose + Prenol-45n teichoic acid → 45 UDP + Prenol-45n teichoic acid-glucose substituted  (cytosol)

346. isoheptadecanoyl-Diacylglycerol kinase, EC 2.7.1.107
   ATP + 1,2-Diisoheptadecanoyl-sn-glycerol → ADP + 1,2-diisoheptadecanoyl-sn-glycerol 3-phosphate  (cytosol)

347. anteisoheptadecanoyl-Diacylglycerol kinase, EC 2.7.1.107
   ATP + 1,2-Dianteisoheptadecanoyl-sn-glycerol → ADP + 1,2-dianteisoheptadecanoyl-sn-glycerol 3-phosphate  (cytosol)

348. isotetradecanoyl-Diacylglycerol kinase, EC 2.7.1.107
   ATP + 1,2-Diisotetradecanoyl-sn-glycerol → ADP + 1,2-diisotetradecanoyl-sn-glycerol 3-phosphate  (cytosol)

349. isopentadecanoyl-Diacylglycerol kinase, EC 2.7.1.107
   ATP + 1,2-Diisopentadecanoyl-sn-glycerol → ADP + 1,2-diisopentadecanoyl-sn-glycerol 3-phosphate  (cytosol)

350. anteisopentadecanoyl-Diacylglycerol kinase, EC 2.7.1.107
   ATP + 1,2-Dianteisopentadecanoyl-sn-glycerol → ADP + 1,2-dianteisopentadecanoyl-sn-glycerol 3-phosphate  (cytosol)

351. isohexadecanoyl-Diacylglycerol kinase, EC 2.7.1.107
   ATP + 1,2-Diisohexadecanoyl-sn-glycerol → ADP + 1,2-diisohexadecanoyl-sn-glycerol 3-phosphate  (cytosol)

352. palmitoyl-lipoteichoic acid synthesis (n=24), linked, unsubstituted, EC 2.7.8.12
   24 CDPglycerol + Diglucosyl-1,2 dipalmitoylglycerol → 24 CMP + Palmitoyllipoteichoic acid (n=24), linked, unsubstituted  (cytosol)

353. palmitoyl-lipoteichoic acid synthesis (n=24), linked, glucose substituted, EC 2.4.1.52
   24 UDP-glucose + Palmitoyllipoteichoic acid (n=24), linked, unsubstituted → 24 UDP + Palmitoyllipoteichoic acid (n=24), linked, glucose substituted  (cytosol)

354. myristoyl-lipoteichoic acid synthesis (n=24), linked, unsubstituted, EC 2.7.8.12
   24 CDPglycerol + Diglucosyl-1,2 dimyristoylglycerol → 24 CMP + Myristoyllipoteichoic acid (n=24), linked, unsubstituted  (cytosol)

355. myristoyl-lipoteichoic acid synthesis (n=24), linked, glucose substituted, EC 2.4.1.52
   24 UDP-glucose + Myristoyllipoteichoic acid (n=24), linked, unsubstituted → 24 UDP + Myristoyllipoteichoic acid (n=24), linked, glucose substituted  (cytosol)

356. stearoyl-lipoteichoic acid synthesis (n=24), linked, unsubstituted, EC 2.7.8.12
   24 CDPglycerol + Diglucosyl-1,2 distearoylglycerol → 24 CMP + Stearoyllipoteichoic acid (n=24), linked, unsubstituted  (cytosol)

357. stearoyl-lipoteichoic acid synthesis (n=24), linked, glucose substituted, EC 2.4.1.52
   24 UDP-glucose + Stearoyllipoteichoic acid (n=24), linked, unsubstituted → 24 UDP + Stearoyllipoteichoic acid (n=24), linked, glucose substituted  (cytosol)

358. isoheptadecanoyl-lipoteichoic acid synthesis (n=24), linked, unsubstituted, EC 2.7.8.12
   24 CDPglycerol + Diglucosyl-1,2 diisoheptadecanoylglycerol → 24 CMP + Isoheptadecanoyllipoteichoic acid (n=24), linked, unsubstituted  (cytosol)

359. isoheptadecanoyl-lipoteichoic acid synthesis (n=24), linked, glucose substituted, EC 2.4.1.52
   24 UDP-glucose + Isoheptadecanoyllipoteichoic acid (n=24), linked, unsubstituted → 24 UDP + Isoheptadecanoyllipoteichoic acid (n=24), linked, glucose substituted  (cytosol)

360. anteisoheptadecanoyl-lipoteichoic acid synthesis (n=24), linked, unsubstituted, EC 2.7.8.12
   24 CDPglycerol + Diglucosyl-1,2 dianteisoheptadecanoylglycerol → 24 CMP + Anteisoheptadecanoyllipoteichoic acid (n=24), linked, unsubstituted  (cytosol)

361. anteisoheptadecanoyl-lipoteichoic acid synthesis (n=24), linked, glucose substituted, EC 2.4.1.52
   24 UDP-glucose + Anteisoheptadecanoyllipoteichoic acid (n=24), linked, unsubstituted → 24 UDP + Anteisoheptadecanoyllipoteichoic acid (n=24), linked, glucose substituted  (cytosol)

362. isotetradecanoyl-lipoteichoic acid synthesis (n=24), linked, unsubstituted, EC 2.7.8.12
   24 CDPglycerol + Diglucosyl-1,2 diisotetradecanoylglycerol → 24 CMP + Isotetradecanoyllipoteichoic acid (n=24), linked, unsubstituted  (cytosol)

363. isotetradecanoyl-lipoteichoic acid synthesis (n=24), linked, glucose substituted, EC 2.4.1.52
   24 UDP-glucose + Isotetradecanoyllipoteichoic acid (n=24), linked, unsubstituted → 24 UDP + Isotetradecanoyllipoteichoic acid (n=24), linked, glucose substituted  (cytosol)

364. isopentadecanoyl-lipoteichoic acid synthesis (n=24), linked, unsubstituted, EC 2.7.8.12
   24 CDPglycerol + Diglucosyl-1,2 diisopentadecanoylglycerol → 24 CMP + Isopentadecanoyllipoteichoic acid (n=24), linked, unsubstituted  (cytosol)

365. isopentadecanoyl-lipoteichoic acid synthesis (n=24), linked, glucose substituted, EC 2.4.1.52
   24 UDP-glucose + Isopentadecanoyllipoteichoic acid (n=24), linked, unsubstituted → 24 UDP + Isopentadecanoyllipoteichoic acid (n=24), linked, glucose substituted  (cytosol)

366. anteisopentadecanoyl-lipoteichoic acid synthesis (n=24), linked, unsubstituted, EC 2.7.8.12
   24 CDPglycerol + Diglucosyl-1,2 dianteisopentadecanoylglycerol → 24 CMP + Anteisopentadecanoyllipoteichoic acid (n=24), linked, unsubstituted  (cytosol)

367. anteisopentadecanoyl-lipoteichoic acid synthesis (n=24), linked, glucose substituted, EC 2.4.1.52
   24 UDP-glucose + Anteisopentadecanoyllipoteichoic acid (n=24), linked, unsubstituted → 24 UDP + Anteisopentadecanoyllipoteichoic acid (n=24), linked, glucose substituted  (cytosol)

368. isohexadecanoyl-lipoteichoic acid synthesis (n=24), linked, unsubstituted, EC 2.7.8.12
   24 CDPglycerol + Diglucosyl-1,2 diisohexadecanoylglycerol → 24 CMP + Isohexadecanoyllipoteichoic acid (n=24), linked, unsubstituted  (cytosol)

369. isohexadecanoyl-lipoteichoic acid synthesis (n=24), linked, glucose substituted, EC 2.4.1.52
   24 UDP-glucose + Isohexadecanoyllipoteichoic acid (n=24), linked, unsubstituted → 24 UDP + Isohexadecanoyllipoteichoic acid (n=24), linked, glucose substituted  (cytosol)

370. fatty-acid--CoA ligase (Iso-C14:0), EC 6.2.1.3
   ATP + CoA + H+ + fa1 → PPi + AMP + Iso-C14:0 CoA  (cytosol)

371. fatty-acid--CoA ligase (anteiso-C15:0), EC 6.2.1.3
   ATP + CoA + H+ + fa4 → PPi + AMP + Anteiso-C15:0 CoA  (cytosol)

372. fatty-acid--CoA ligase (Iso-C15:0), EC 6.2.1.3
   ATP + CoA + H+ + fa3 → PPi + AMP + Iso-C15:0 CoA  (cytosol)

373. fatty-acid--CoA ligase (Iso-C16:0), EC 6.2.1.3
   ATP + CoA + H+ + fa6 → PPi + AMP + Iso-C16:0 CoA  (cytosol)

374. fatty-acid--CoA ligase (anteiso-C17:0), EC 6.2.1.3
   ATP + CoA + H+ + fa12 → PPi + AMP + Anteiso-C17:0 CoA  (cytosol)

375. fatty-acid--CoA ligase (Iso-C17:0), EC 6.2.1.3
   ATP + CoA + H+ + fa11 → PPi + AMP + Iso-C17:0 CoA  (cytosol)

376. S-Adenosyl-L-methionine:tRNA (guanine-N1-)-methyltransferase, EC 2.1.1.31
   S-Adenosyl-L-methionine + tRNA guanine → S-Adenosyl-homocysteine + H+ + tRNA containing N1-methylguanine  (cytosol)

377. S-Adenosyl-L-methionine:tRNA (guanine-N7-)-methyltransferase, EC 2.1.1.33
   S-Adenosyl-L-methionine + tRNA guanine → S-Adenosyl-homocysteine + tRNA containing N7-methylguanine  (cytosol)

378. rxn11599, EC 3.5.2.6
   H2O + Penicillin G → H+ + Benzylpenicilloic acid  (cytosol)

379. ferrochelatase
   Fe2+ + Protoporphyrin ⇌ Heme + 2 H+  (cytosol)

380. adenine phosphoribosyltransferase, EC 2.4.2.7
   PPi + AICAR ⇌ PRPP + C04051  (cytosol)

381. Gly-Cys aminopeptidase, EC 3.4.11.2
   H2O + Gly-Cys → Glycine + L-Cysteine  (cytosol)

382. Gly-Leu aminopeptidase, EC 3.4.11.2
   H2O + Gly-Leu → Glycine + L-Leucine  (cytosol)

383. Gly-Phe aminopeptidase, EC 3.4.11.2
   H2O + Gly-Phe → Glycine + L-Phenylalanine  (cytosol)

384. Gly-Try aminopeptidase, EC 3.4.11.2
   H2O + Gly-Tyr → Glycine + L-Tyrosine  (cytosol)

385. 3-Hydroxybutyryl-CoA-hydratase
   H2O + Crotonyl-CoA ⇌ 3-Hydroxybutyryl-CoA  (cytosol)

386. 3-Hydroxybutyryl-CoA-reductase
   NAD + 3-Hydroxybutyryl-CoA ⇌ NADH + H+ + Acetoacetyl-CoA  (cytosol)

387. ferredoxin-NADP reductase, EC 1.18.1.2
   NADP + H+ + ferrodoxin (reduced form 4:2) ⇌ NADPH + ferrodoxin (oxidized form 4:2)  (cytosol)

388. Peptidoglycan subunit synthesis
   2 Undecaprenyl-diphospho-N-acetylmuramoyl--N-acetylglucosamine-L-ala-D-glu-meso-2-6-diaminopimeloyl-D-ala-D-ala → 2 H+ + 2 Bactoprenyl diphosphate + two linked disacharide pentapeptide murein units (uncrosslinked, middle of chain)  (cytosol)

389. ATP:N-acetyl-D-hexosamine 1-phosphotransferase, EC 2.7.1.162
   ATP + N-Acetyl-D-hexosamine ⇌ ADP + N-Acetyl-alpha-D-hexosamine 1-phosphate  (cytosol)

390. [enzyme]-S-sulfanylcysteine:tRNA-uridine sulfurtransferase(ATP-hydrolysing), EC 2.8.1.4
   ATP + tRNA uridine + C15812 ⇌ PPi + AMP + C15811 + tRNA containing s2U  (cytosol)

391. Hydrogen selenide:NADP+ oxidoreductase, EC 1.8.1.2
   4 NADPH + 2 H+ + Selenite → 3 H2O + 4 NADP + Selenide  (cytosol)

392. AMP,sulfite:(acceptor) oxidoreductase, EC 1.8.99.2
   AMP + Cytochrome c3+ + Selenite → 2 H+ + Cytochrome c2+ + Adenylylselenate  (cytosol)

393. AMP,sulfite:(acceptor) oxidoreductase, EC 1.8.99.2
   2 Cytochrome c2+ + Adenylylselenate → AMP + 2 Cytochrome c3+ + Selenite  (cytosol)

394. Hydrogen selenide:NADP+ oxidoreductase, EC 1.8.1.2
   3 NADP + 9 H+ + Selenite → 3 H2O + 3 NADPH + Selenide  (cytosol)

395. ATP:[protein]-L-tyrosine O-phosphotransferase (receptor-type), EC 2.7.10.1, 2.7.10.2, 2.7.12.1, 2.7.12.2
   ATP + Protein tyrosine → ADP + Protein tyrosine phosphate  (cytosol)

396. Protein-tyrosine-phosphate phosphohydrolase, EC 3.1.3.48
   H2O + Protein tyrosine phosphate → Phosphate + H+ + Protein tyrosine  (cytosol)